L-tryptophan biosynthesis in Parasulfuritortus cantonensis

Class: Amino-acid biosynthesis. Proteins placed by automatic annotation (unreviewed entries).

Sub-pathway: L-tryptophan from chorismate
Step 2 of 5: anthranilate phosphoribosyltransferase (EC 2.4.2.18). Genes: trpD (EZJ19_13915, A0A4R1B167)
  N-(5-phospho-beta-D-ribosyl)anthranilate + diphosphate = 5-phospho-alpha-D-ribose 1-diphosphate + anthranilate [RHEA:11768]
Step 3 of 5: phosphoribosylanthranilate isomerase (EC 5.3.1.24). Genes: trpF (EZJ19_02260, A0A4R1BMJ5)
  N-(5-phospho-beta-D-ribosyl)anthranilate = 1-(2-carboxyphenylamino)-1-deoxy-D-ribulose 5-phosphate [RHEA:21540]
Step 4 of 5: indole-3-glycerol-phosphate synthase (EC 4.1.1.48). Genes: trpC (EZJ19_03960, A0A4V2NWF1)
  1-(2-carboxyphenylamino)-1-deoxy-D-ribulose 5-phosphate + H(+) = (1S,2R)-1-C-(indol-3-yl)glycerol 3-phosphate + CO2 + H2O [RHEA:23476]
Step 5 of 5: tryptophan synthase (EC 4.2.1.20). Genes: trpA (EZJ19_02250, A0A4R1BMC7), trpB (EZJ19_02255, A0A4R1BMI4), trpB (EZJ19_00570, A0A4R1BS20)
  (1S,2R)-1-C-(indol-3-yl)glycerol 3-phosphate + L-serine = D-glyceraldehyde 3-phosphate + L-tryptophan + H2O [RHEA:10532]
